Pathway: Vancomycin resistance - Erythrobacteraceae bacterium WH01K
KEGG pathway ebk01502
Organism: Erythrobacteraceae bacterium WH01K (Prokaryotes > Bacteria > Alphaproteobacteria > unclassified Erythrobacteraceae)
Derived from the reference map by orthology, which does not show that the pathway is active here.
Only part of this genome's gene assignments is listed here.
Class: Human Diseases > Drug resistance: antimicrobial

Vancomycin (VCM) is a glycopeptide antibiotic agent that inhibits the synthesis of peptidolgycan in the production of bacterial cell walls. It is active in most Gram-positive bacteria and acts by binding to the D-Ala-D-Ala C-terminus of pentapeptide, thus blocking the addition of subunits to the peptidoglycan backbone. The resistance to VCM was first described among enterococci in the late 1980s in Europe. Subsequently, vancomycin-resistant enteococci (VRE) have been observed in many countries. The genes encoding resistance are carried on plasmids that can tranfer themselves from cell to cell and on tranponsons that can jump from plamids to the chromosome. Up to now, at least six resistance operon types are characterized, namely VanA, VanB, VanC, VanD, VanE and VanG. The VanA and VanB operons are detected on plasmids or in the chromosome, whereas the rest are found in the chromosome. In addition, Streptomyces, which is non-pathogenic, non-glycopeptide-producing actinomycete, also shows high-level resistance to VCM. In Streptomyces, novel genes (vanK and vanJ) are characterized with no counterparts found in the resistance clusters of pathogenic bacteria. The expression of vancomycin resistance pathway is induced by the VanS-VanR two component system, and D-Ala-D-Lac or D-Ala-D-Ser dipsipeptides are formed in place of D-Ala-D-Ala dipeptide. Thus, VCM cannot bind to pentadepsipeptide[D-Lac] or pentadepsipeptide[D-Ser]. The D-Ala-D-Lac variation shows high levels of resistance to VCM, especially in VanA type, wheras the D-Ala-D-Ser variation shows low levels of resistance. The modified pepidoglycan can interact with cross-linking enzymes (PBPs), thus cell wall is successfully formed.

Genes:
- mraY (PF049_05620): phospho-N-acetylmuramoyl-pentapeptide-transferase [K01000; EC 2.7.8.13]
- alr (PF049_09065): alanine racemase [K01775; EC 5.1.1.1]
- murG (PF049_05635): UDP-N-acetylglucosamine--N-acetylmuramyl-(pentapeptide) pyrophosphoryl-undecaprenol N-acetylglucosamine transferase [K02563; EC 2.4.1.227]
